Enterobacterial common antigen biosynthesis in Rahnella sikkimica

Class: Bacterial outer membrane biogenesis. Proteins placed by automatic annotation (unreviewed entries).

Member: dTDP-4-amino-4,6-dideoxygalactose transaminase (EC 2.6.1.59). Genes: wecE (BV494_17760, A0A2L1UV07)
  dTDP-4-amino-4,6-dideoxy-alpha-D-galactose + 2-oxoglutarate = dTDP-4-dehydro-6-deoxy-alpha-D-glucose + L-glutamate [RHEA:10368]
Member: UDP-N-acetylglucosamine 2-epimerase (non-hydrolyzing) (EC 5.1.3.14). Genes: wecB (BV494_17735, A0A2L1UUL6)
  UDP-N-acetyl-alpha-D-glucosamine = UDP-N-acetyl-alpha-D-mannosamine [RHEA:17213]
Member: UDP-N-acetyl-D-mannosamine dehydrogenase (EC 1.1.1.336). Genes: wecC (BV494_17740, A0A2L1UUW9)
  UDP-N-acetyl-alpha-D-mannosamine + 2 NAD(+) + H2O = UDP-N-acetyl-alpha-D-mannosaminouronate + 2 NADH + 3 H(+) [RHEA:25780]
Member: UDP-N-acetylglucosamine--undecaprenyl-phosphate N-acetylglucosaminephosphotransferase (EC 2.7.8.33). Genes: wecA (BV494_17725, A0A2L1UUK9)
  di-trans,octa-cis-undecaprenyl phosphate + UDP-N-acetyl-alpha-D-glucosamine = N-acetyl-alpha-D-glucosaminyl-di-trans,octa-cis-undecaprenyl diphosphate + UMP [RHEA:28090]
Member: lipopolysaccharide N-acetylmannosaminouronosyltransferase (EC 2.4.1.180). Genes: wecG (BV494_17780, A0A2L1UUM2)
  UDP-N-acetyl-alpha-D-mannosaminouronate + N-acetyl-alpha-D-glucosaminyl-di-trans,octa-cis-undecaprenyl diphosphate = beta-D-ManNAcA-(1->4)-alpha-D-GlcNAc-di-trans,octa-cis-undecaprenyl diphosphate + UDP + H(+) [RHEA:28366]
Member: TDP-N-acetylfucosamine:lipid II N-acetylfucosaminyltransferase (EC 2.4.1.325). Genes: wecF (BV494_17770, A0A2L1UUP2)
  beta-D-ManNAcA-(1->4)-alpha-D-GlcNAc-di-trans,octa-cis-undecaprenyl diphosphate + dTDP-4-acetamido-4,6-dideoxy-alpha-D-galactose = alpha-D-FucNAc4-(1->4)-beta-D-ManNAcA-(1->4)-D-GlcNAc-undecaprenyl diphosphate + dTDP + H(+) [RHEA:28759]
Member: dTDP-4-amino-4,6-dideoxy-D-galactose acyltransferase (EC 2.3.1.210). Genes: wecD (BV494_17755, A0A2L1UUS9)
  dTDP-4-amino-4,6-dideoxy-alpha-D-galactose + acetyl-CoA = dTDP-4-acetamido-4,6-dideoxy-alpha-D-galactose + CoA + H(+) [RHEA:34443]
Other members. Genes: wecH (BV494_16415, A0A2L1UTX7), wzxE (BV494_17765, A0A2L1UUN0), wzyE (BV494_17775, A0A2L1UUR9), wzzE (BV494_17730, A0A2L1UX74)
